# Lipoic acid metabolism - Aeribacillus composti
KEGG pathway acop00785
Organism: Aeribacillus composti (Prokaryotes > Bacteria > Bacilli > Aeribacillus)
Derived from the reference map by orthology, which does not show that the pathway is active here.
Class: Metabolism > Metabolism of cofactors and vitamins

[Pyruvate oxidation, pyruvate => acetyl-CoA (module M00307, complete in this genome)]
1. Pyruvate + Thiamin diphosphate => 2-(alpha-Hydroxyethyl)thiamine diphosphate. Pyruvate + Thiamin diphosphate <=> 2-(alpha-Hydroxyethyl)thiamine diphosphate + CO2 (R00014, EC 1.2.4.1). Catalysed by pyruvate dehydrogenase E1 component subunit alpha: pdhA (RI196_08035); pyruvate dehydrogenase E1 component subunit beta: RI196_08040.
2. 2-(alpha-Hydroxyethyl)thiamine diphosphate + Enzyme N6-(lipoyl)lysine <=> [Dihydrolipoyllysine-residue acetyltransferase] S-acetyldihydrolipoyllysine + Thiamin diphosphate (R03270, EC 1.2.4.1). Catalysed by pyruvate dehydrogenase E1 component subunit alpha: pdhA; pyruvate dehydrogenase E1 component subunit beta: RI196_08040.
3. [Dihydrolipoyllysine-residue acetyltransferase] S-acetyldihydrolipoyllysine => Acetyl-CoA + Enzyme N6-(dihydrolipoyl)lysine. Acetyl-CoA + Enzyme N6-(dihydrolipoyl)lysine <=> CoA + [Dihydrolipoyllysine-residue acetyltransferase] S-acetyldihydrolipoyllysine (R02569, EC 2.3.1.12). Catalysed by pyruvate dehydrogenase E2 component (dihydrolipoyllysine-residue acetyltransferase): RI196_14815, RI196_18010, RI196_02435, RI196_02555, RI196_08045.
Alternative to steps 1-3: Pyruvate => Acetyl-CoA. Pyruvate + CoA + NAD+ <=> Acetyl-CoA + CO2 + NADH + H+ (R00209, EC 1.2.1.104). Catalysed by pyruvate dehydrogenase E1 component subunit alpha: pdhA; pyruvate dehydrogenase E1 component subunit beta: RI196_08040; dihydrolipoyl dehydrogenase: lpdA (RI196_12355), lpdA (RI196_02560), lpdA (RI196_08050); pyruvate dehydrogenase E2 component (dihydrolipoyllysine-residue acetyltransferase): RI196_14815, RI196_18010, RI196_02435, RI196_02555, RI196_08045.
4. Enzyme N6-(dihydrolipoyl)lysine <=> Enzyme N6-(lipoyl)lysine. Enzyme N6-(dihydrolipoyl)lysine + NAD+ <=> Enzyme N6-(lipoyl)lysine + NADH + H+ (R07618, EC 1.8.1.4). Catalysed by dihydrolipoyl dehydrogenase: lpdA.

[Glycine cleavage system (module M00621, complete in this genome)]
1. Glycine + Lipoylprotein <=> [Protein]-S8-aminomethyldihydrolipoyllysine + CO2 (R03425, EC 1.4.4.2). Catalysed by glycine cleavage system P protein (glycine dehydrogenase) subunit 1: gcvPA (RI196_12540); glycine cleavage system P protein (glycine dehydrogenase) subunit 2: gcvPB (RI196_12535).
2. [Protein]-S8-aminomethyldihydrolipoyllysine + Tetrahydrofolate <=> Dihydrolipoylprotein + 5,10-Methylenetetrahydrofolate + Ammonia (R04125, EC 2.1.2.10). Catalysed by glycine cleavage system T protein (aminomethyltransferase): gcvT (RI196_12545).
3. Dihydrolipoylprotein <=> Lipoylprotein. Dihydrolipoylprotein + NAD+ <=> Lipoylprotein + NADH + H+ (R03815, EC 1.8.1.4). Catalysed by dihydrolipoyl dehydrogenase: lpdA.
4. From the substrate of step 2: Glycine + Tetrahydrofolate => Ammonia + 5,10-Methylenetetrahydrofolate. Glycine + Tetrahydrofolate + NAD+ <=> 5,10-Methylenetetrahydrofolate + Ammonia + CO2 + NADH + H+ (R01221, EC 1.4.1.27). Catalysed by glycine cleavage system P protein (glycine dehydrogenase) subunit 1: gcvPA; glycine cleavage system P protein (glycine dehydrogenase) subunit 2: gcvPB; dihydrolipoyl dehydrogenase: lpdA; glycine cleavage system T protein (aminomethyltransferase): gcvT; glycine cleavage system H protein: gcvH (RI196_04240).

[Lipoic acid biosynthesis, animals and bacteria, octanoyl-ACP => dihydrolipoyl-H => dihydrolipoyl-E2 (module M00883, complete in this genome)]
1. Octanoyl-[acp] => [Glycine cleavage system H]-N6-octanoyl-L-lysine. Octanoyl-[acp] + Glycine cleavage system H <=> [Glycine cleavage system H]-N6-octanoyl-L-lysine + Acyl-carrier protein (R12428, EC 2.3.1.181). Catalysed by lipoyl(octanoyl) transferase: RI196_12525.
2. [Glycine cleavage system H]-N6-octanoyl-L-lysine => Dihydrolipoylprotein. [Glycine cleavage system H]-N6-octanoyl-L-lysine + [Fe-S] cluster scaffold protein carrying a [4Fe-4S]2+ cluster + 2 S-Adenosyl-L-methionine + 2 Reduced [2Fe-2S] ferredoxin + 8 H+ <=> Dihydrolipoylprotein + [Fe-S] cluster scaffold protein + 2 Hydrogen sulfide + 4 Fe2+ + 2 L-Methionine + 2 5'-Deoxyadenosine + 2 Oxidized [2Fe-2S] ferredoxin (R12424, EC 2.8.1.8). Catalysed by lipoyl synthase: lipA (RI196_04325).
3. Dihydrolipoylprotein => Enzyme N6-(dihydrolipoyl)lysine. Dihydrolipoylprotein + Lipoyl-carrier protein E2 <=> Glycine cleavage system H + Enzyme N6-(dihydrolipoyl)lysine (R12432, EC 2.3.1.204). Catalysed by lipoyl-[GcvH]:protein N-lipoyltransferase: RI196_17705.

[Further reactions]
[Lipoyl-carrier protein E2]-N6-octanoyl-L-lysine => Enzyme N6-(dihydrolipoyl)lysine. [Lipoyl-carrier protein E2]-N6-octanoyl-L-lysine + [Fe-S] cluster scaffold protein carrying a [4Fe-4S]2+ cluster + 2 S-Adenosyl-L-methionine + 2 Reduced [2Fe-2S] ferredoxin + 8 H+ <=> Enzyme N6-(dihydrolipoyl)lysine + [Fe-S] cluster scaffold protein + 2 Hydrogen sulfide + 4 Fe2+ + 2 L-Methionine + 2 5'-Deoxyadenosine + 2 Oxidized [2Fe-2S] ferredoxin (R12423, EC 2.8.1.8). Catalysed by lipoyl synthase: lipA.
Links Enzyme N6-(dihydrolipoyl)lysine + 2-Methylpropanoyl-CoA and [Dihydrolipoyllysine-residue (2-methylpropanoyl)transferase] S-(2-methylpropanoyl)dihydrolipoyllysine. 2-Methylpropanoyl-CoA + Enzyme N6-(dihydrolipoyl)lysine <=> CoA + [Dihydrolipoyllysine-residue (2-methylpropanoyl)transferase] S-(2-methylpropanoyl)dihydrolipoyllysine (R02662, EC 2.3.1.168). Catalysed by 2-oxoisovalerate dehydrogenase E2 component (dihydrolipoyl transacylase): RI196_12340.
Links Enzyme N6-(dihydrolipoyl)lysine + (S)-2-Methylbutanoyl-CoA and [Dihydrolipoyllysine-residue (2-methylpropanoyl)transferase] S-(2-methylbutanoyl)dihydrolipoyllysine. (S)-2-Methylbutanoyl-CoA + Enzyme N6-(dihydrolipoyl)lysine <=> CoA + [Dihydrolipoyllysine-residue (2-methylpropanoyl)transferase] S-(2-methylbutanoyl)dihydrolipoyllysine (R03174, EC 2.3.1.168). Catalysed by 2-oxoisovalerate dehydrogenase E2 component (dihydrolipoyl transacylase): RI196_12340.
Links Enzyme N6-(dihydrolipoyl)lysine + 3-Methylbutanoyl-CoA and [Dihydrolipoyllysine-residue (2-methylpropanoyl)transferase] S-(3-methylbutanoyl)dihydrolipoyllysine. 3-Methylbutanoyl-CoA + Enzyme N6-(dihydrolipoyl)lysine <=> CoA + [Dihydrolipoyllysine-residue (2-methylpropanoyl)transferase] S-(3-methylbutanoyl)dihydrolipoyllysine (R04097, EC 2.3.1.168). Catalysed by 2-oxoisovalerate dehydrogenase E2 component (dihydrolipoyl transacylase): RI196_12340.
2-Oxoglutarate + Thiamin diphosphate => 3-Carboxy-1-hydroxypropyl-ThPP. 2-Oxoglutarate + Thiamin diphosphate <=> 3-Carboxy-1-hydroxypropyl-ThPP + CO2 (R00621, EC 1.2.4.2). Catalysed by 2-oxoglutarate dehydrogenase E1 component: sucA (RI196_08385).
3-Carboxy-1-hydroxypropyl-ThPP + Enzyme N6-(lipoyl)lysine <=> [Dihydrolipoyllysine-residue succinyltransferase] S-succinyldihydrolipoyllysine + Thiamin diphosphate (R03316, EC 1.2.4.2). Catalysed by 2-oxoglutarate dehydrogenase E1 component: sucA.
Links Thiamin diphosphate + 3-Methyl-2-oxobutanoic acid and 2-Methyl-1-hydroxypropyl-ThPP. 3-Methyl-2-oxobutanoic acid + Thiamin diphosphate <=> 2-Methyl-1-hydroxypropyl-ThPP + CO2 (R07599, EC 1.2.4.4). Catalysed by 2-oxoisovalerate dehydrogenase E1 component subunit alpha: RI196_12350; 2-oxoisovalerate dehydrogenase E1 component subunit beta: RI196_12345.
Links 2-Methyl-1-hydroxypropyl-ThPP + Enzyme N6-(lipoyl)lysine and Thiamin diphosphate + [Dihydrolipoyllysine-residue (2-methylpropanoyl)transferase] S-(2-methylpropanoyl)dihydrolipoyllysine. 2-Methyl-1-hydroxypropyl-ThPP + Enzyme N6-(lipoyl)lysine <=> [Dihydrolipoyllysine-residue (2-methylpropanoyl)transferase] S-(2-methylpropanoyl)dihydrolipoyllysine + Thiamin diphosphate (R07600, EC 1.2.4.4). Catalysed by 2-oxoisovalerate dehydrogenase E1 component subunit alpha: RI196_12350; 2-oxoisovalerate dehydrogenase E1 component subunit beta: RI196_12345.
Links Thiamin diphosphate + 4-Methyl-2-oxopentanoate and 3-Methyl-1-hydroxybutyl-ThPP. 4-Methyl-2-oxopentanoate + Thiamin diphosphate <=> 3-Methyl-1-hydroxybutyl-ThPP + CO2 (R07601, EC 1.2.4.4). Catalysed by 2-oxoisovalerate dehydrogenase E1 component subunit alpha: RI196_12350; 2-oxoisovalerate dehydrogenase E1 component subunit beta: RI196_12345.
Links 3-Methyl-1-hydroxybutyl-ThPP + Enzyme N6-(lipoyl)lysine and Thiamin diphosphate + [Dihydrolipoyllysine-residue (2-methylpropanoyl)transferase] S-(3-methylbutanoyl)dihydrolipoyllysine. 3-Methyl-1-hydroxybutyl-ThPP + Enzyme N6-(lipoyl)lysine <=> [Dihydrolipoyllysine-residue (2-methylpropanoyl)transferase] S-(3-methylbutanoyl)dihydrolipoyllysine + Thiamin diphosphate (R07602, EC 1.2.4.4). Catalysed by 2-oxoisovalerate dehydrogenase E1 component subunit alpha: RI196_12350; 2-oxoisovalerate dehydrogenase E1 component subunit beta: RI196_12345.
Links Thiamin diphosphate + (S)-3-Methyl-2-oxopentanoic acid and 2-Methyl-1-hydroxybutyl-ThPP. (S)-3-Methyl-2-oxopentanoic acid + Thiamin diphosphate <=> 2-Methyl-1-hydroxybutyl-ThPP + CO2 (R07603, EC 1.2.4.4). Catalysed by 2-oxoisovalerate dehydrogenase E1 component subunit alpha: RI196_12350; 2-oxoisovalerate dehydrogenase E1 component subunit beta: RI196_12345.
Links 2-Methyl-1-hydroxybutyl-ThPP + Enzyme N6-(lipoyl)lysine and Thiamin diphosphate + [Dihydrolipoyllysine-residue (2-methylpropanoyl)transferase] S-(2-methylbutanoyl)dihydrolipoyllysine. 2-Methyl-1-hydroxybutyl-ThPP + Enzyme N6-(lipoyl)lysine <=> [Dihydrolipoyllysine-residue (2-methylpropanoyl)transferase] S-(2-methylbutanoyl)dihydrolipoyllysine + Thiamin diphosphate (R07604, EC 1.2.4.4). Catalysed by 2-oxoisovalerate dehydrogenase E1 component subunit alpha: RI196_12350; 2-oxoisovalerate dehydrogenase E1 component subunit beta: RI196_12345.
[Dihydrolipoyllysine-residue succinyltransferase] S-glutaryldihydrolipoyllysine => Enzyme N6-(dihydrolipoyl)lysine + Glutaryl-CoA. Glutaryl-CoA + Enzyme N6-(dihydrolipoyl)lysine <=> CoA + [Dihydrolipoyllysine-residue succinyltransferase] S-glutaryldihydrolipoyllysine (R02571, EC 2.3.1.61). Catalysed by 2-oxoglutarate dehydrogenase E2 component (dihydrolipoamide succinyltransferase): odhB (RI196_08390).
[Dihydrolipoyllysine-residue succinyltransferase] S-succinyldihydrolipoyllysine => Succinyl-CoA + Enzyme N6-(dihydrolipoyl)lysine. Succinyl-CoA + Enzyme N6-(dihydrolipoyl)lysine <=> CoA + [Dihydrolipoyllysine-residue succinyltransferase] S-succinyldihydrolipoyllysine (R02570, EC 2.3.1.61). Catalysed by 2-oxoglutarate dehydrogenase E2 component (dihydrolipoamide succinyltransferase): odhB.

[Modules complete in this genome]
Glycine cleavage system (M00621)
Pyruvate oxidation, pyruvate => acetyl-CoA (M00307)
Lipoic acid biosynthesis, animals and bacteria, octanoyl-ACP => dihydrolipoyl-H => dihydrolipoyl-E2 (M00883)
